Organism: Triticum turgidum
Source: MapMan bin assignment (PLAZA 5.0)

E3 ubiquitin ligase component LTN1 (2):
TRITD5Bv1G250100, TRITD4Av1G209860

Component RQC1 (2):
TRITD5Av1G174190, TRITD5Bv1G163860

Component RQC2 (2):
TRITD5Av1G046930 TRITD5Bv1G043790

MapMan bin: Protein biosynthesis > mRNA quality control > NGD No-Go Decay > Ribosome-associated Quality Control (RQC) complex
Identifier: 17.3.3.2
Parent bin: Protein biosynthesis > mRNA quality control > NGD No-Go Decay
Child terms with annotated genes: Protein biosynthesis > mRNA quality control > NGD No-Go Decay > Ribosome-associated Quality Control (RQC) complex > E3 ubiquitin ligase component LTN1 (2); Protein biosynthesis > mRNA quality control > NGD No-Go Decay > Ribosome-associated Quality Control (RQC) complex > component RQC1 (2); Protein biosynthesis > mRNA quality control > NGD No-Go Decay > Ribosome-associated Quality Control (RQC) complex > component RQC2 (2)
